Oxidative phosphorylation - Corynebacterium afermentans subsp. lipophilum
KEGG pathway cafe00190
Organism: Corynebacterium afermentans subsp. lipophilum (Prokaryotes > Bacteria > Actinomycetota > Corynebacterium)
Derived from the reference map by orthology, which does not show that the pathway is active here.
Class: Metabolism > Energy metabolism

[Reactions]
Succinate + Quinone => Fumarate + Hydroquinone. Quinone + Succinate <=> Hydroquinone + Fumarate (R02164, EC 1.3.5.1). Catalysed by succinate dehydrogenase flavoprotein subunit: frdA (CAFEL_01005); succinate dehydrogenase iron-sulfur subunit: frdB (CAFEL_01010); succinate dehydrogenase cytochrome b subunit: CAFEL_01000.

[Other genes on the map]
CAFEL_05545: NADH dehydrogenase-like protein [K03885; EC 1.6.5.9]
aioB (CAFEL_07540): Arsenite oxidase subunit AioB precursor [K03890; EC 7.1.1.8]
qcrB (CAFEL_07535): Menaquinol-cytochrome c reductase cytochrome b subunit [K03891; EC 7.1.1.8]
qcrC (CAFEL_07545): Menaquinol-cytochrome c reductase cytochrome c subunit [K03889; EC 7.1.1.8]
ctaB (CAFEL_05925): Protoheme IX farnesyltransferase [K02257; EC 2.5.1.141]
ctaF (CAFEL_07555): Cytochrome c oxidase polypeptide 4 [K27109; EC 7.1.1.9]
ctaE (CAFEL_07550): Cytochrome c oxidase subunit 3 [K02276; EC 7.1.1.9]
ctaD (CAFEL_08860): Cytochrome c oxidase subunit 1 [K02274; EC 7.1.1.9]
ctaC (CAFEL_07560): Cytochrome c oxidase subunit 2 precursor [K02275; EC 7.1.1.9]
ctaA (CAFEL_05915): Heme A synthase [K02259; EC 1.17.99.9]
atpA (CAFEL_04615): ATP synthase subunit alpha [K02111; EC 7.1.2.2, 7.2.2.1]
atpD (CAFEL_04625): ATP synthase subunit beta [K02112; EC 7.1.2.2, 7.2.2.1]
atpG (CAFEL_04620): ATP synthase gamma chain [K02115]
atpH (CAFEL_04610): ATP synthase subunit delta [K02113]
atpC (CAFEL_04630): ATP synthase epsilon chain [K02114]
atpB (CAFEL_04595): ATP synthase subunit a [K02108]
atpF (CAFEL_04605): ATP synthase subunit b [K02109]
atpE (CAFEL_04600): ATP synthase subunit c [K02110]
ppa (CAFEL_09460): Inorganic pyrophosphatase [K01507; EC 3.6.1.1]
CAFEL_03515: Polyphosphate kinase 2 (PPK2) [K22468; EC 2.7.4.34]
CAFEL_09555: Polyphosphate kinase 2 (PPK2) [K22468; EC 2.7.4.34]

[Modules complete in this genome]
Cytochrome bc1 complex respiratory unit (M00151)
Cytochrome c oxidase, prokaryotes (M00155)
F-type ATPase, prokaryotes and chloroplasts (M00157)
